Organism: Acidisphaera rubrifaciens HS-AP3. Proteins placed by automatic annotation (unreviewed entries).

Sub-pathway: L-tryptophan from chorismate
Step 3 of 5: phosphoribosylanthranilate isomerase (EC 5.3.1.24). Genes: trpF (Asru_0058_01, A0A0D6P4L7)
  N-(5-phospho-beta-D-ribosyl)anthranilate = 1-(2-carboxyphenylamino)-1-deoxy-D-ribulose 5-phosphate [RHEA:21540]
Step 5 of 5: tryptophan synthase (EC 4.2.1.20). Genes: trpB (Asru_0092_05, A0A0D6P440), trpB (Asru_0610_09, A0A0D6P8H7)
  (1S,2R)-1-C-(indol-3-yl)glycerol 3-phosphate + L-serine = D-glyceraldehyde 3-phosphate + L-tryptophan + H2O [RHEA:10532]

Pathway: L-tryptophan biosynthesis (amino-acid biosynthesis) in Acidisphaera rubrifaciens HS-AP3.
